Aromatic Acid Breakdown in Aquiflexum balticum DSM 16537
Subsystem of EMBL GEMs Aquiflexum balticum DSM 16537, a genome-scale metabolic model of Aquiflexum balticum DSM 16537. It holds 3 reactions and 2 genes.
The model file names no subsystems; reactions are grouped by the subsystem or pathway that their identifiers have in BiGG, VMH, KEGG or MetaCyc, so a group may be only a fragment of its pathway.

1. HPA permease (3HOXPACt2pp)
   H+ [periplasm] + 3 Hydroxyphenylacetic acid [periplasm] -> H+ [cytosol] + 3 Hydroxyphenylacetic acid [cytosol]
   Genes: WP_084119035.1

2. HPA monooxygenase (3HPAOX), EC 1.14.14.9
   H+ + NADH + O2 + 3 Hydroxyphenylacetic acid -> H2O + NAD+ + 3-4-Dihydroxyphenylacetate  (cytosol)

3. Phenylacetic acid transport via outer membrane porin (PACt1)
   Phenylacetic acid [extracellular space] <-> Phenylacetic acid [periplasm]
   Genes: WP_084119483.1

Genes: WP_084119035.1, WP_084119483.1